Organism: Triticum turgidum
Source: MapMan bin assignment (PLAZA 5.0)

Genes assigned to this bin (2):
- TRITD3Av1G121510
- TRITD3Bv1G104340

MapMan bin: Cell cycle organisation > DNA replication > preinitiation > MCM replicative DNA helicase complex > component MCM4
Identifier: 13.2.1.2.3
Parent bin: Cell cycle organisation > DNA replication > preinitiation > MCM replicative DNA helicase complex
